Pentose and glucuronate interconversion in Rheinheimera lutimaris

Class: Carbohydrate metabolism. Proteins placed by automatic annotation (unreviewed entries).

Member: mannonate dehydratase (EC 4.2.1.8). Genes: HRH59_04465 (A0A7Y5APS6)
  D-mannonate = 2-dehydro-3-deoxy-D-gluconate + H2O [RHEA:20097]
Member: glucuronate isomerase (EC 5.3.1.12). Genes: uxaC (HRH59_13885, A0A7Y5ATF0)
  aldehydo-D-galacturonate = keto-D-tagaturonate [RHEA:27702]
  D-glucuronate = D-fructuronate [RHEA:13049]
